Pool reactions in Delphinapterus leucas (part 2 of 2)
Subsystem of 9749 (GEMsforTrophicLevels), a genome-scale metabolic model of Delphinapterus leucas. It holds 49 reactions and 18 genes.

33. HMR_0558
   0.0005 1-acylglycerol-3P-10,13,16,19-doco + 0.0005 1-acylglycerol-3P-10,13,16-docosa + 0.0005 1-acylglycerol-3P-10-heptade + 0.0005 1-acylglycerol-3P-11,14,17-eico + 0.0005 1-acylglycerol-3P-11,14-eicosa + 0.0005 1-acylglycerol-3P-11-docose + 0.0005 1-acylglycerol-3P-11-eico + 0.0005 1-acylglycerol-3P-12,15,18,21-tetra + 0.0005 1-acylglycerol-3P-13,16,19-doco + 0.0005 1-acylglycerol-3P-13,16-docosa + 0.0005 1-acylglycerol-3P-13-docose + 0.0005 1-acylglycerol-3P-13-eicose + 0.0005 1-acylglycerol-3P-13-octade + 0.0005 1-acylglycerol-3P-15-tetra + 0.0931 1-acylglycerol-3P-4,7,10,13,16,19-doco + 0.0055 1-acylglycerol-3P-4,7,10,13,16-docosa + 0.0286 1-acylglycerol-3P-5,8,11,14,17-eico + 0.0005 1-acylglycerol-3P-5,8,11-eico + 0.0005 1-acylglycerol-3P-5-tetrade + 0.0005 1-acylglycerol-3P-6,9,12,15,18,21-tetra + 0.0005 1-acylglycerol-3P-6,9,12,15,18-tetraco + 0.0025 1-acylglycerol-3P-6,9,12,15-octa + 0.0005 1-acylglycerol-3P-6,9-octa + 0.0329 1-acylglycerol-3P-7,10,13,16,19-docosa + 0.0043 1-acylglycerol-3P-7,10,13,16-docosa + 0.0058 1-acylglycerol-3P-7-hexade + 0.0005 1-acylglycerol-3P-7-octade + 0.0005 1-acylglycerol-3P-7-tetrade + 0.0174 1-acylglycerol-3P-8,11,14,17-eico + 0.0005 1-acylglycerol-3P-8,11-eico + 0.0005 1-acylglycerol-3P-9,12,15,18,21-tetra + 0.0005 1-acylglycerol-3P-9,12,15,18-tetraco + 0.0005 1-acylglycerol-3P-9-eicose + 0.0005 1-acylglycerol-3P-9-heptade + 0.0005 1-acylglycerol-3P-9-octade + 0.0005 1-acylglycerol-3P-9-tetrade + 0.2005 1-acylglycerol-3P-arach + 0.0131 1-acylglycerol-3P-cis-vac + 0.0089 1-acylglycerol-3P-dihomo-gamma + 0.0005 1-acylglycerol-3P-docosa + 0.0005 1-acylglycerol-3P-eico + 0.0011 1-acylglycerol-3P-gamma-lin + 0.0005 1-acylglycerol-3P-heneico + 0.0005 1-acylglycerol-3P-heptade + 0.0005 1-acylglycerol-3P-hexacosa + 0.0005 1-acylglycerol-3P-hexecose + 0.0005 1-acylglycerol-3P-laur + 0.0177 1-acylglycerol-3P-lin + 0.0035 1-acylglycerol-3P-linolen + 0.0055 1-acylglycerol-3P-myrist + 0.0005 1-acylglycerol-3P-nanode + 0.0323 1-acylglycerol-3P-ol + 0.0337 1-acylglycerol-3P-palm + 0.0005 1-acylglycerol-3P-palmn + 0.0005 1-acylglycerol-3P-pentade + 0.4731 1-acylglycerol-3P-stea + 0.0005 1-acylglycerol-3P-tetraco + 0.0005 1-acylglycerol-3P-trico + 0.0005 1-acylglycerol-3P-tridec → 1-acylglycerol-3P-LD-PS pool (liver tissue)  (cytosol)
   Evidence: PMID 16137926

34. HMR_0559
   0.0005 1-acylglycerol-3P-10,13,16,19-doco + 0.0005 1-acylglycerol-3P-10,13,16-docosa + 0.0005 1-acylglycerol-3P-10-heptade + 0.0005 1-acylglycerol-3P-11,14,17-eico + 0.0005 1-acylglycerol-3P-11,14-eicosa + 0.0005 1-acylglycerol-3P-11-docose + 0.0005 1-acylglycerol-3P-11-eico + 0.0005 1-acylglycerol-3P-12,15,18,21-tetra + 0.0005 1-acylglycerol-3P-13,16,19-doco + 0.0005 1-acylglycerol-3P-13,16-docosa + 0.0005 1-acylglycerol-3P-13-docose + 0.0005 1-acylglycerol-3P-13-eicose + 0.0005 1-acylglycerol-3P-13-octade + 0.0005 1-acylglycerol-3P-15-tetra + 0.0269 1-acylglycerol-3P-4,7,10,13,16,19-doco + 0.0124 1-acylglycerol-3P-4,7,10,13,16-docosa + 0.0043 1-acylglycerol-3P-5,8,11,14,17-eico + 0.0005 1-acylglycerol-3P-5,8,11-eico + 0.0005 1-acylglycerol-3P-5-tetrade + 0.0005 1-acylglycerol-3P-6,9,12,15,18,21-tetra + 0.0005 1-acylglycerol-3P-6,9,12,15,18-tetraco + 0.0027 1-acylglycerol-3P-6,9,12,15-octa + 0.0005 1-acylglycerol-3P-6,9-octa + 0.0101 1-acylglycerol-3P-7,10,13,16,19-docosa + 0.0031 1-acylglycerol-3P-7,10,13,16-docosa + 0.0053 1-acylglycerol-3P-7-hexade + 0.0005 1-acylglycerol-3P-7-octade + 0.0005 1-acylglycerol-3P-7-tetrade + 0.0179 1-acylglycerol-3P-8,11,14,17-eico + 0.0005 1-acylglycerol-3P-8,11-eico + 0.0005 1-acylglycerol-3P-9,12,15,18,21-tetra + 0.0005 1-acylglycerol-3P-9,12,15,18-tetraco + 0.0005 1-acylglycerol-3P-9-eicose + 0.0005 1-acylglycerol-3P-9-heptade + 0.0005 1-acylglycerol-3P-9-octade + 0.0005 1-acylglycerol-3P-9-tetrade + 0.2118 1-acylglycerol-3P-arach + 0.0266 1-acylglycerol-3P-cis-vac + 0.0228 1-acylglycerol-3P-dihomo-gamma + 0.0005 1-acylglycerol-3P-docosa + 0.0005 1-acylglycerol-3P-eico + 0.0012 1-acylglycerol-3P-gamma-lin + 0.0005 1-acylglycerol-3P-heneico + 0.0005 1-acylglycerol-3P-heptade + 0.0005 1-acylglycerol-3P-hexacosa + 0.0005 1-acylglycerol-3P-hexecose + 0.0005 1-acylglycerol-3P-laur + 0.0678 1-acylglycerol-3P-lin + 0.0019 1-acylglycerol-3P-linolen + 0.0056 1-acylglycerol-3P-myrist + 0.0005 1-acylglycerol-3P-nanode + 0.136 1-acylglycerol-3P-ol + 0.0678 1-acylglycerol-3P-palm + 0.0005 1-acylglycerol-3P-palmn + 0.0005 1-acylglycerol-3P-pentade + 0.3553 1-acylglycerol-3P-stea + 0.0005 1-acylglycerol-3P-tetraco + 0.0005 1-acylglycerol-3P-trico + 0.0005 1-acylglycerol-3P-tridec → 1-acylglycerol-3P-LD-PI pool (liver tissue)  (cytosol)
   Evidence: PMID 16137927

35. HMR_0560
   0.002 1-acylglycerol-3P-10,13,16,19-doco + 0.002 1-acylglycerol-3P-10,13,16-docosa + 0.002 1-acylglycerol-3P-10-heptade + 0.002 1-acylglycerol-3P-11,14,17-eico + 0.002 1-acylglycerol-3P-11,14-eicosa + 0.002 1-acylglycerol-3P-11-docose + 0.002 1-acylglycerol-3P-11-eico + 0.002 1-acylglycerol-3P-12,15,18,21-tetra + 0.002 1-acylglycerol-3P-13,16,19-doco + 0.002 1-acylglycerol-3P-13,16-docosa + 0.002 1-acylglycerol-3P-13-docose + 0.002 1-acylglycerol-3P-13-eicose + 0.002 1-acylglycerol-3P-13-octade + 0.002 1-acylglycerol-3P-15-tetra + 0.003 1-acylglycerol-3P-4,7,10,13,16,19-doco + 0.002 1-acylglycerol-3P-4,7,10,13,16-docosa + 0.0068 1-acylglycerol-3P-5,8,11,14,17-eico + 0.002 1-acylglycerol-3P-5,8,11-eico + 0.002 1-acylglycerol-3P-5-tetrade + 0.002 1-acylglycerol-3P-6,9,12,15,18,21-tetra + 0.002 1-acylglycerol-3P-6,9,12,15,18-tetraco + 0.002 1-acylglycerol-3P-6,9,12,15-octa + 0.002 1-acylglycerol-3P-6,9-octa + 0.002 1-acylglycerol-3P-7,10,13,16,19-docosa + 0.002 1-acylglycerol-3P-7,10,13,16-docosa + 0.0358 1-acylglycerol-3P-7-hexade + 0.002 1-acylglycerol-3P-7-octade + 0.002 1-acylglycerol-3P-7-tetrade + 0.002 1-acylglycerol-3P-8,11,14,17-eico + 0.002 1-acylglycerol-3P-8,11-eico + 0.002 1-acylglycerol-3P-9,12,15,18,21-tetra + 0.002 1-acylglycerol-3P-9,12,15,18-tetraco + 0.002 1-acylglycerol-3P-9-eicose + 0.002 1-acylglycerol-3P-9-heptade + 0.002 1-acylglycerol-3P-9-octade + 0.002 1-acylglycerol-3P-9-tetrade + 0.0136 1-acylglycerol-3P-arach + 0.0453 1-acylglycerol-3P-cis-vac + 0.002 1-acylglycerol-3P-dihomo-gamma + 0.002 1-acylglycerol-3P-docosa + 0.002 1-acylglycerol-3P-eico + 0.002 1-acylglycerol-3P-gamma-lin + 0.002 1-acylglycerol-3P-heneico + 0.002 1-acylglycerol-3P-heptade + 0.002 1-acylglycerol-3P-hexacosa + 0.002 1-acylglycerol-3P-hexecose + 0.002 1-acylglycerol-3P-laur + 0.025 1-acylglycerol-3P-lin + 0.0075 1-acylglycerol-3P-linolen + 0.011 1-acylglycerol-3P-myrist + 0.002 1-acylglycerol-3P-nanode + 0.061 1-acylglycerol-3P-ol + 0.557 1-acylglycerol-3P-palm + 0.002 1-acylglycerol-3P-palmn + 0.002 1-acylglycerol-3P-pentade + 0.138 1-acylglycerol-3P-stea + 0.002 1-acylglycerol-3P-tetraco + 0.002 1-acylglycerol-3P-trico + 0.002 1-acylglycerol-3P-tridec → 1-acylglycerol-3P-LD-SM pool (liver tissue)  (cytosol)
   Evidence: PMID 16137928

36. HMR_0561
   0.0001 1-acylglycerol-3P-10,13,16,19-doco + 0.0001 1-acylglycerol-3P-10,13,16-docosa + 0.0001 1-acylglycerol-3P-10-heptade + 0.0001 1-acylglycerol-3P-11,14,17-eico + 0.0001 1-acylglycerol-3P-11,14-eicosa + 0.0001 1-acylglycerol-3P-11-docose + 0.0001 1-acylglycerol-3P-11-eico + 0.0001 1-acylglycerol-3P-12,15,18,21-tetra + 0.0001 1-acylglycerol-3P-13,16,19-doco + 0.0001 1-acylglycerol-3P-13,16-docosa + 0.0001 1-acylglycerol-3P-13-docose + 0.0001 1-acylglycerol-3P-13-eicose + 0.0001 1-acylglycerol-3P-13-octade + 0.0001 1-acylglycerol-3P-15-tetra + 0.0081 1-acylglycerol-3P-4,7,10,13,16,19-doco + 0.0016 1-acylglycerol-3P-4,7,10,13,16-docosa + 0.0003 1-acylglycerol-3P-5,8,11,14,17-eico + 0.0001 1-acylglycerol-3P-5,8,11-eico + 0.0001 1-acylglycerol-3P-5-tetrade + 0.0001 1-acylglycerol-3P-6,9,12,15,18,21-tetra + 0.0001 1-acylglycerol-3P-6,9,12,15,18-tetraco + 0.0025 1-acylglycerol-3P-6,9,12,15-octa + 0.0001 1-acylglycerol-3P-6,9-octa + 0.0018 1-acylglycerol-3P-7,10,13,16,19-docosa + 0.0032 1-acylglycerol-3P-7,10,13,16-docosa + 0.0229 1-acylglycerol-3P-7-hexade + 0.0001 1-acylglycerol-3P-7-octade + 0.0001 1-acylglycerol-3P-7-tetrade + 0.0001 1-acylglycerol-3P-8,11,14,17-eico + 0.0001 1-acylglycerol-3P-8,11-eico + 0.0001 1-acylglycerol-3P-9,12,15,18,21-tetra + 0.0001 1-acylglycerol-3P-9,12,15,18-tetraco + 0.0001 1-acylglycerol-3P-9-eicose + 0.0001 1-acylglycerol-3P-9-heptade + 0.0001 1-acylglycerol-3P-9-octade + 0.0001 1-acylglycerol-3P-9-tetrade + 0.0521 1-acylglycerol-3P-arach + 0.0217 1-acylglycerol-3P-cis-vac + 0.0023 1-acylglycerol-3P-dihomo-gamma + 0.0001 1-acylglycerol-3P-docosa + 0.0001 1-acylglycerol-3P-eico + 0.003 1-acylglycerol-3P-gamma-lin + 0.0001 1-acylglycerol-3P-heneico + 0.0001 1-acylglycerol-3P-heptade + 0.0001 1-acylglycerol-3P-hexacosa + 0.0001 1-acylglycerol-3P-hexecose + 0.0001 1-acylglycerol-3P-laur + 0.281 1-acylglycerol-3P-lin + 0.0119 1-acylglycerol-3P-linolen + 0.0024 1-acylglycerol-3P-myrist + 0.0001 1-acylglycerol-3P-nanode + 0.4226 1-acylglycerol-3P-ol + 0.12 1-acylglycerol-3P-palm + 0.0001 1-acylglycerol-3P-palmn + 0.0001 1-acylglycerol-3P-pentade + 0.0384 1-acylglycerol-3P-stea + 0.0001 1-acylglycerol-3P-tetraco + 0.0001 1-acylglycerol-3P-trico + 0.0001 1-acylglycerol-3P-tridec → 1-acylglycerol-3P-bile-PC pool  (cytosol)
   Evidence: PMID 3111757

37. acyl-CoA pool formation and breakdown
   acyl-CoA pool ⇌ 0.0004 (10Z)-heptadecenoyl-CoA + 0.0004 (11Z)-docosenoyl-CoA + 0.0004 (11Z)-eicosenoyl-CoA + 0.0004 (11Z,14Z)-eicosadienoyl-CoA + 0.0004 (11Z,14Z,17Z)-eicosatrienoyl-CoA + 0.0004 (13Z)-docosenoyl-CoA + 0.0004 (13Z)-eicosenoyl-CoA + 0.0004 (13Z)-octadecenoyl-CoA + 0.0004 (13Z,16Z)-docosadienoyl-CoA + 0.0004 (15Z)-tetracosenoyl-CoA + 0.0038 (4Z,7Z,10Z,13Z,16Z)-docosapentaenoyl-CoA + 0.0278 (4Z,7Z,10Z,13Z,16Z,19Z)-docosahexaenoyl-CoA + 0.0004 (5Z,8Z,11Z)-eicosatrienoyl-CoA + 0.0116 (5Z,8Z,11Z,14Z,17Z)-eicosapentaenoyl-CoA + 0.0004 (6Z,9Z)-octadecadienoyl-CoA + 0.0025 (6Z,9Z,12Z,15Z)-octadecatetraenoyl-CoA + 0.0004 (6Z,9Z,12Z,15Z,18Z)-tetracosapentaenoyl-CoA + 0.0004 (6Z,9Z,12Z,15Z,18Z,21Z)-tetracosahexaenoyl-CoA + 0.0004 (7Z)-octadecenoyl-CoA + 0.0004 (7Z)-tetradecenoyl-CoA + 0.0014 (7Z,10Z,13Z,16Z)-docosatetraenoyl-CoA + 0.0059 (7Z,10Z,13Z,16Z,19Z)-docosapentaenoyl-CoA + 0.0004 (8Z,11Z)-eicosadienoyl-CoA + 0.0115 (8Z,11Z,14Z,17Z)-eicosatetraenoyl-CoA + 0.0004 (9E)-octadecenoyl-CoA + 0.0004 (9E)-tetradecenoyl-CoA + 0.0004 (9Z,12Z,15Z,18Z)-tetracosatetraenoyl-CoA + 0.0004 (9Z,12Z,15Z,18Z,21Z)-tetracosapentaenoyl-CoA + 0.0004 10,13,16,19-docosatetraenoyl-CoA + 0.0004 10,13,16-docosatrienoyl-CoA + 0.0004 12,15,18,21-tetracosatetraenoyl-CoA + 0.0004 13,16,19-docosatrienoyl-CoA + 0.0004 5-tetradecenoyl-CoA + 0.0004 7-hexadecenoyl-CoA + 0.0004 9-eicosenoyl-CoA + 0.0004 9-heptadecenoyl-CoA + 0.1083 arachidonyl-CoA + 0.025 cis-vaccenoyl-CoA + 0.0215 dihomo-gamma-linolenoyl-CoA + 0.0004 docosanoyl-CoA + 0.0004 eicosanoyl-CoA + 0.0029 gamma-linolenoyl-CoA + 0.0004 heneicosanoyl-CoA + 0.0004 heptadecanoyl-CoA + 0.0004 hexacosanoyl-CoA + 0.0004 hexacosenoyl-CoA + 0.0004 lauroyl-CoA + 0.0084 linolenoyl-CoA + 0.1915 linoleoyl-CoA + 0.0133 myristoyl-CoA + 0.0004 nonadecanoyl-CoA + 0.1545 oleoyl-CoA + 0.0219 palmitoleoyl-CoA + 0.222 palmitoyl-CoA + 0.0004 pentadecanoyl-CoA + 0.1498 stearoyl-CoA + 0.0004 tetracosanoyl-CoA + 0.0004 tricosanoyl-CoA + 0.0004 tridecanoyl-CoA  (cytosol)

38. HMR_0545
   0.0001 (10Z)-heptadecenoyl-CoA + 0.0001 (11Z)-docosenoyl-CoA + 0.0001 (11Z)-eicosenoyl-CoA + 0.0001 (11Z,14Z)-eicosadienoyl-CoA + 0.0001 (11Z,14Z,17Z)-eicosatrienoyl-CoA + 0.0001 (13Z)-docosenoyl-CoA + 0.0001 (13Z)-eicosenoyl-CoA + 0.0001 (13Z)-octadecenoyl-CoA + 0.0001 (13Z,16Z)-docosadienoyl-CoA + 0.0001 (15Z)-tetracosenoyl-CoA + 0.0008 (4Z,7Z,10Z,13Z,16Z)-docosapentaenoyl-CoA + 0.0268 (4Z,7Z,10Z,13Z,16Z,19Z)-docosahexaenoyl-CoA + 0.0001 (5Z,8Z,11Z)-eicosatrienoyl-CoA + 0.0068 (5Z,8Z,11Z,14Z,17Z)-eicosapentaenoyl-CoA + 0.0001 (6Z,9Z)-octadecadienoyl-CoA + 0.0024 (6Z,9Z,12Z,15Z)-octadecatetraenoyl-CoA + 0.0001 (6Z,9Z,12Z,15Z,18Z)-tetracosapentaenoyl-CoA + 0.0001 (6Z,9Z,12Z,15Z,18Z,21Z)-tetracosahexaenoyl-CoA + 0.0001 (7Z)-octadecenoyl-CoA + 0.0001 (7Z)-tetradecenoyl-CoA + 0.0008 (7Z,10Z,13Z,16Z)-docosatetraenoyl-CoA + 0.0053 (7Z,10Z,13Z,16Z,19Z)-docosapentaenoyl-CoA + 0.0001 (8Z,11Z)-eicosadienoyl-CoA + 0.0001 (8Z,11Z,14Z,17Z)-eicosatetraenoyl-CoA + 0.0001 (9E)-octadecenoyl-CoA + 0.0001 (9E)-tetradecenoyl-CoA + 0.0001 (9Z,12Z,15Z,18Z)-tetracosatetraenoyl-CoA + 0.0001 (9Z,12Z,15Z,18Z,21Z)-tetracosapentaenoyl-CoA + 0.0001 10,13,16,19-docosatetraenoyl-CoA + 0.0001 10,13,16-docosatrienoyl-CoA + 0.0001 12,15,18,21-tetracosatetraenoyl-CoA + 0.0001 13,16,19-docosatrienoyl-CoA + 0.0001 5-tetradecenoyl-CoA + 0.0288 7-hexadecenoyl-CoA + 0.0001 9-eicosenoyl-CoA + 0.0001 9-heptadecenoyl-CoA + 0.0544 arachidonyl-CoA + 0.0241 cis-vaccenoyl-CoA + 0.0091 dihomo-gamma-linolenoyl-CoA + 0.0001 docosanoyl-CoA + 0.0001 eicosanoyl-CoA + 0.0048 gamma-linolenoyl-CoA + 0.0001 heneicosanoyl-CoA + 0.0001 heptadecanoyl-CoA + 0.0001 hexacosanoyl-CoA + 0.0001 hexacosenoyl-CoA + 0.0001 lauroyl-CoA + 0.0031 linolenoyl-CoA + 0.16 linoleoyl-CoA + 0.0174 myristoyl-CoA + 0.0001 nonadecanoyl-CoA + 0.2632 oleoyl-CoA + 0.0001 palmitoleoyl-CoA + 0.27 palmitoyl-CoA + 0.0001 pentadecanoyl-CoA + 0.118 stearoyl-CoA + 0.0001 tetracosanoyl-CoA + 0.0001 tricosanoyl-CoA + 0.0001 tridecanoyl-CoA → acyl-CoA-CL pool (liver tissue)  (cytosol)
   Evidence: PMID 1550861

39. HMR_0546
   0.0001 (10Z)-heptadecenoyl-CoA + 0.0001 (11Z)-docosenoyl-CoA + 0.0001 (11Z)-eicosenoyl-CoA + 0.0001 (11Z,14Z)-eicosadienoyl-CoA + 0.0001 (11Z,14Z,17Z)-eicosatrienoyl-CoA + 0.0001 (13Z)-docosenoyl-CoA + 0.0001 (13Z)-eicosenoyl-CoA + 0.0001 (13Z)-octadecenoyl-CoA + 0.0001 (13Z,16Z)-docosadienoyl-CoA + 0.0001 (15Z)-tetracosenoyl-CoA + 0.0016 (4Z,7Z,10Z,13Z,16Z)-docosapentaenoyl-CoA + 0.0081 (4Z,7Z,10Z,13Z,16Z,19Z)-docosahexaenoyl-CoA + 0.0001 (5Z,8Z,11Z)-eicosatrienoyl-CoA + 0.0003 (5Z,8Z,11Z,14Z,17Z)-eicosapentaenoyl-CoA + 0.0001 (6Z,9Z)-octadecadienoyl-CoA + 0.0025 (6Z,9Z,12Z,15Z)-octadecatetraenoyl-CoA + 0.0001 (6Z,9Z,12Z,15Z,18Z)-tetracosapentaenoyl-CoA + 0.0001 (6Z,9Z,12Z,15Z,18Z,21Z)-tetracosahexaenoyl-CoA + 0.0001 (7Z)-octadecenoyl-CoA + 0.0001 (7Z)-tetradecenoyl-CoA + 0.0032 (7Z,10Z,13Z,16Z)-docosatetraenoyl-CoA + 0.0018 (7Z,10Z,13Z,16Z,19Z)-docosapentaenoyl-CoA + 0.0001 (8Z,11Z)-eicosadienoyl-CoA + 0.0001 (8Z,11Z,14Z,17Z)-eicosatetraenoyl-CoA + 0.0001 (9E)-octadecenoyl-CoA + 0.0001 (9E)-tetradecenoyl-CoA + 0.0001 (9Z,12Z,15Z,18Z)-tetracosatetraenoyl-CoA + 0.0001 (9Z,12Z,15Z,18Z,21Z)-tetracosapentaenoyl-CoA + 0.0001 10,13,16,19-docosatetraenoyl-CoA + 0.0001 10,13,16-docosatrienoyl-CoA + 0.0001 12,15,18,21-tetracosatetraenoyl-CoA + 0.0001 13,16,19-docosatrienoyl-CoA + 0.0001 5-tetradecenoyl-CoA + 0.0229 7-hexadecenoyl-CoA + 0.0001 9-eicosenoyl-CoA + 0.0001 9-heptadecenoyl-CoA + 0.0521 arachidonyl-CoA + 0.0217 cis-vaccenoyl-CoA + 0.0023 dihomo-gamma-linolenoyl-CoA + 0.0001 docosanoyl-CoA + 0.0001 eicosanoyl-CoA + 0.003 gamma-linolenoyl-CoA + 0.0001 heneicosanoyl-CoA + 0.0001 heptadecanoyl-CoA + 0.0001 hexacosanoyl-CoA + 0.0001 hexacosenoyl-CoA + 0.0001 lauroyl-CoA + 0.0119 linolenoyl-CoA + 0.281 linoleoyl-CoA + 0.0024 myristoyl-CoA + 0.0001 nonadecanoyl-CoA + 0.4226 oleoyl-CoA + 0.0001 palmitoleoyl-CoA + 0.12 palmitoyl-CoA + 0.0001 pentadecanoyl-CoA + 0.0384 stearoyl-CoA + 0.0001 tetracosanoyl-CoA + 0.0001 tricosanoyl-CoA + 0.0001 tridecanoyl-CoA → acyl-CoA-LD-TG2 pool (liver tissue)  (cytosol)
   Evidence: PMID 16137923

40. HMR_0547
   0.0001 (10Z)-heptadecenoyl-CoA + 0.0001 (11Z)-docosenoyl-CoA + 0.0001 (11Z)-eicosenoyl-CoA + 0.0001 (11Z,14Z)-eicosadienoyl-CoA + 0.0001 (11Z,14Z,17Z)-eicosatrienoyl-CoA + 0.0001 (13Z)-docosenoyl-CoA + 0.0001 (13Z)-eicosenoyl-CoA + 0.0001 (13Z)-octadecenoyl-CoA + 0.0001 (13Z,16Z)-docosadienoyl-CoA + 0.0001 (15Z)-tetracosenoyl-CoA + 0.0011 (4Z,7Z,10Z,13Z,16Z)-docosapentaenoyl-CoA + 0.0221 (4Z,7Z,10Z,13Z,16Z,19Z)-docosahexaenoyl-CoA + 0.0001 (5Z,8Z,11Z)-eicosatrienoyl-CoA + 0.0035 (5Z,8Z,11Z,14Z,17Z)-eicosapentaenoyl-CoA + 0.0001 (6Z,9Z)-octadecadienoyl-CoA + 0.0026 (6Z,9Z,12Z,15Z)-octadecatetraenoyl-CoA + 0.0001 (6Z,9Z,12Z,15Z,18Z)-tetracosapentaenoyl-CoA + 0.0001 (6Z,9Z,12Z,15Z,18Z,21Z)-tetracosahexaenoyl-CoA + 0.0001 (7Z)-octadecenoyl-CoA + 0.0001 (7Z)-tetradecenoyl-CoA + 0.0022 (7Z,10Z,13Z,16Z)-docosatetraenoyl-CoA + 0.0038 (7Z,10Z,13Z,16Z,19Z)-docosapentaenoyl-CoA + 0.0001 (8Z,11Z)-eicosadienoyl-CoA + 0.0001 (8Z,11Z,14Z,17Z)-eicosatetraenoyl-CoA + 0.0001 (9E)-octadecenoyl-CoA + 0.0001 (9E)-tetradecenoyl-CoA + 0.0001 (9Z,12Z,15Z,18Z)-tetracosatetraenoyl-CoA + 0.0001 (9Z,12Z,15Z,18Z,21Z)-tetracosapentaenoyl-CoA + 0.0001 10,13,16,19-docosatetraenoyl-CoA + 0.0001 10,13,16-docosatrienoyl-CoA + 0.0001 12,15,18,21-tetracosatetraenoyl-CoA + 0.0001 13,16,19-docosatrienoyl-CoA + 0.0001 5-tetradecenoyl-CoA + 0.014 7-hexadecenoyl-CoA + 0.0001 9-eicosenoyl-CoA + 0.0001 9-heptadecenoyl-CoA + 0.0264 arachidonyl-CoA + 0.0194 cis-vaccenoyl-CoA + 0.0141 dihomo-gamma-linolenoyl-CoA + 0.0001 docosanoyl-CoA + 0.0001 eicosanoyl-CoA + 0.0081 gamma-linolenoyl-CoA + 0.0001 heneicosanoyl-CoA + 0.0001 heptadecanoyl-CoA + 0.0001 hexacosanoyl-CoA + 0.0001 hexacosenoyl-CoA + 0.0001 lauroyl-CoA + 0.0023 linolenoyl-CoA + 0.278 linoleoyl-CoA + 0.003 myristoyl-CoA + 0.0001 nonadecanoyl-CoA + 0.4519 oleoyl-CoA + 0.0001 palmitoleoyl-CoA + 0.0849 palmitoyl-CoA + 0.0001 pentadecanoyl-CoA + 0.0584 stearoyl-CoA + 0.0001 tetracosanoyl-CoA + 0.0001 tricosanoyl-CoA + 0.0001 tridecanoyl-CoA → acyl-CoA-LD-TG3 pool (liver tissue)  (cytosol)
   Evidence: PMID 16137924

41. HMR_0548
   0.0005 (10Z)-heptadecenoyl-CoA + 0.0005 (11Z)-docosenoyl-CoA + 0.0005 (11Z)-eicosenoyl-CoA + 0.0005 (11Z,14Z)-eicosadienoyl-CoA + 0.0005 (11Z,14Z,17Z)-eicosatrienoyl-CoA + 0.0005 (13Z)-docosenoyl-CoA + 0.0005 (13Z)-eicosenoyl-CoA + 0.0005 (13Z)-octadecenoyl-CoA + 0.0005 (13Z,16Z)-docosadienoyl-CoA + 0.0005 (15Z)-tetracosenoyl-CoA + 0.0039 (4Z,7Z,10Z,13Z,16Z)-docosapentaenoyl-CoA + 0.0252 (4Z,7Z,10Z,13Z,16Z,19Z)-docosahexaenoyl-CoA + 0.0005 (5Z,8Z,11Z)-eicosatrienoyl-CoA + 0.0109 (5Z,8Z,11Z,14Z,17Z)-eicosapentaenoyl-CoA + 0.0005 (6Z,9Z)-octadecadienoyl-CoA + 0.0026 (6Z,9Z,12Z,15Z)-octadecatetraenoyl-CoA + 0.0005 (6Z,9Z,12Z,15Z,18Z)-tetracosapentaenoyl-CoA + 0.0005 (6Z,9Z,12Z,15Z,18Z,21Z)-tetracosahexaenoyl-CoA + 0.0005 (7Z)-octadecenoyl-CoA + 0.0005 (7Z)-tetradecenoyl-CoA + 0.0011 (7Z,10Z,13Z,16Z)-docosatetraenoyl-CoA + 0.0056 (7Z,10Z,13Z,16Z,19Z)-docosapentaenoyl-CoA + 0.0005 (8Z,11Z)-eicosadienoyl-CoA + 0.0178 (8Z,11Z,14Z,17Z)-eicosatetraenoyl-CoA + 0.0005 (9E)-octadecenoyl-CoA + 0.0005 (9E)-tetradecenoyl-CoA + 0.0005 (9Z,12Z,15Z,18Z)-tetracosatetraenoyl-CoA + 0.0005 (9Z,12Z,15Z,18Z,21Z)-tetracosapentaenoyl-CoA + 0.0005 10,13,16,19-docosatetraenoyl-CoA + 0.0005 10,13,16-docosatrienoyl-CoA + 0.0005 12,15,18,21-tetracosatetraenoyl-CoA + 0.0005 13,16,19-docosatrienoyl-CoA + 0.0005 5-tetradecenoyl-CoA + 0.0105 7-hexadecenoyl-CoA + 0.0005 9-eicosenoyl-CoA + 0.0005 9-heptadecenoyl-CoA + 0.0709 arachidonyl-CoA + 0.0271 cis-vaccenoyl-CoA + 0.0228 dihomo-gamma-linolenoyl-CoA + 0.0005 docosanoyl-CoA + 0.0005 eicosanoyl-CoA + 0.0036 gamma-linolenoyl-CoA + 0.0005 heneicosanoyl-CoA + 0.0005 heptadecanoyl-CoA + 0.0005 hexacosanoyl-CoA + 0.0005 hexacosenoyl-CoA + 0.0005 lauroyl-CoA + 0.0047 linolenoyl-CoA + 0.2479 linoleoyl-CoA + 0.0054 myristoyl-CoA + 0.0005 nonadecanoyl-CoA + 0.1143 oleoyl-CoA + 0.0005 palmitoleoyl-CoA + 0.2781 palmitoyl-CoA + 0.0005 pentadecanoyl-CoA + 0.1271 stearoyl-CoA + 0.0005 tetracosanoyl-CoA + 0.0005 tricosanoyl-CoA + 0.0005 tridecanoyl-CoA → acyl-CoA-LD-PC pool (liver tissue)  (cytosol)
   Evidence: PMID 16137925

42. HMR_0549
   0.0005 (10Z)-heptadecenoyl-CoA + 0.0005 (11Z)-docosenoyl-CoA + 0.0005 (11Z)-eicosenoyl-CoA + 0.0005 (11Z,14Z)-eicosadienoyl-CoA + 0.0005 (11Z,14Z,17Z)-eicosatrienoyl-CoA + 0.0005 (13Z)-docosenoyl-CoA + 0.0005 (13Z)-eicosenoyl-CoA + 0.0005 (13Z)-octadecenoyl-CoA + 0.0005 (13Z,16Z)-docosadienoyl-CoA + 0.0005 (15Z)-tetracosenoyl-CoA + 0.0052 (4Z,7Z,10Z,13Z,16Z)-docosapentaenoyl-CoA + 0.0459 (4Z,7Z,10Z,13Z,16Z,19Z)-docosahexaenoyl-CoA + 0.0005 (5Z,8Z,11Z)-eicosatrienoyl-CoA + 0.0221 (5Z,8Z,11Z,14Z,17Z)-eicosapentaenoyl-CoA + 0.0005 (6Z,9Z)-octadecadienoyl-CoA + 0.0025 (6Z,9Z,12Z,15Z)-octadecatetraenoyl-CoA + 0.0005 (6Z,9Z,12Z,15Z,18Z)-tetracosapentaenoyl-CoA + 0.0005 (6Z,9Z,12Z,15Z,18Z,21Z)-tetracosahexaenoyl-CoA + 0.0005 (7Z)-octadecenoyl-CoA + 0.0005 (7Z)-tetradecenoyl-CoA + 0.0007 (7Z,10Z,13Z,16Z)-docosatetraenoyl-CoA + 0.0067 (7Z,10Z,13Z,16Z,19Z)-docosapentaenoyl-CoA + 0.0005 (8Z,11Z)-eicosadienoyl-CoA + 0.0163 (8Z,11Z,14Z,17Z)-eicosatetraenoyl-CoA + 0.0005 (9E)-octadecenoyl-CoA + 0.0005 (9E)-tetradecenoyl-CoA + 0.0005 (9Z,12Z,15Z,18Z)-tetracosatetraenoyl-CoA + 0.0005 (9Z,12Z,15Z,18Z,21Z)-tetracosapentaenoyl-CoA + 0.0005 10,13,16,19-docosatetraenoyl-CoA + 0.0005 10,13,16-docosatrienoyl-CoA + 0.0005 12,15,18,21-tetracosatetraenoyl-CoA + 0.0005 13,16,19-docosatrienoyl-CoA + 0.0005 5-tetradecenoyl-CoA + 0.0327 7-hexadecenoyl-CoA + 0.0005 9-eicosenoyl-CoA + 0.0005 9-heptadecenoyl-CoA + 0.2125 arachidonyl-CoA + 0.0285 cis-vaccenoyl-CoA + 0.0411 dihomo-gamma-linolenoyl-CoA + 0.0005 docosanoyl-CoA + 0.0005 eicosanoyl-CoA + 0.0011 gamma-linolenoyl-CoA + 0.0005 heneicosanoyl-CoA + 0.0005 heptadecanoyl-CoA + 0.0005 hexacosanoyl-CoA + 0.0005 hexacosenoyl-CoA + 0.0005 lauroyl-CoA + 0.0166 linolenoyl-CoA + 0.1312 linoleoyl-CoA + 0.0319 myristoyl-CoA + 0.0005 nonadecanoyl-CoA + 0.0619 oleoyl-CoA + 0.0005 palmitoleoyl-CoA + 0.1243 palmitoyl-CoA + 0.0005 pentadecanoyl-CoA + 0.1983 stearoyl-CoA + 0.0005 tetracosanoyl-CoA + 0.0005 tricosanoyl-CoA + 0.0005 tridecanoyl-CoA → acyl-CoA-LD-PE pool (liver tissue)  (cytosol)
   Evidence: PMID 16137926

43. HMR_0550
   0.0005 (10Z)-heptadecenoyl-CoA + 0.0005 (11Z)-docosenoyl-CoA + 0.0005 (11Z)-eicosenoyl-CoA + 0.0005 (11Z,14Z)-eicosadienoyl-CoA + 0.0005 (11Z,14Z,17Z)-eicosatrienoyl-CoA + 0.0005 (13Z)-docosenoyl-CoA + 0.0005 (13Z)-eicosenoyl-CoA + 0.0005 (13Z)-octadecenoyl-CoA + 0.0005 (13Z,16Z)-docosadienoyl-CoA + 0.0005 (15Z)-tetracosenoyl-CoA + 0.0055 (4Z,7Z,10Z,13Z,16Z)-docosapentaenoyl-CoA + 0.0931 (4Z,7Z,10Z,13Z,16Z,19Z)-docosahexaenoyl-CoA + 0.0005 (5Z,8Z,11Z)-eicosatrienoyl-CoA + 0.0286 (5Z,8Z,11Z,14Z,17Z)-eicosapentaenoyl-CoA + 0.0005 (6Z,9Z)-octadecadienoyl-CoA + 0.0025 (6Z,9Z,12Z,15Z)-octadecatetraenoyl-CoA + 0.0005 (6Z,9Z,12Z,15Z,18Z)-tetracosapentaenoyl-CoA + 0.0005 (6Z,9Z,12Z,15Z,18Z,21Z)-tetracosahexaenoyl-CoA + 0.0005 (7Z)-octadecenoyl-CoA + 0.0005 (7Z)-tetradecenoyl-CoA + 0.0043 (7Z,10Z,13Z,16Z)-docosatetraenoyl-CoA + 0.0329 (7Z,10Z,13Z,16Z,19Z)-docosapentaenoyl-CoA + 0.0005 (8Z,11Z)-eicosadienoyl-CoA + 0.0174 (8Z,11Z,14Z,17Z)-eicosatetraenoyl-CoA + 0.0005 (9E)-octadecenoyl-CoA + 0.0005 (9E)-tetradecenoyl-CoA + 0.0005 (9Z,12Z,15Z,18Z)-tetracosatetraenoyl-CoA + 0.0005 (9Z,12Z,15Z,18Z,21Z)-tetracosapentaenoyl-CoA + 0.0005 10,13,16,19-docosatetraenoyl-CoA + 0.0005 10,13,16-docosatrienoyl-CoA + 0.0005 12,15,18,21-tetracosatetraenoyl-CoA + 0.0005 13,16,19-docosatrienoyl-CoA + 0.0005 5-tetradecenoyl-CoA + 0.0058 7-hexadecenoyl-CoA + 0.0005 9-eicosenoyl-CoA + 0.0005 9-heptadecenoyl-CoA + 0.2005 arachidonyl-CoA + 0.0131 cis-vaccenoyl-CoA + 0.0089 dihomo-gamma-linolenoyl-CoA + 0.0005 docosanoyl-CoA + 0.0005 eicosanoyl-CoA + 0.0011 gamma-linolenoyl-CoA + 0.0005 heneicosanoyl-CoA + 0.0005 heptadecanoyl-CoA + 0.0005 hexacosanoyl-CoA + 0.0005 hexacosenoyl-CoA + 0.0005 lauroyl-CoA + 0.0035 linolenoyl-CoA + 0.0177 linoleoyl-CoA + 0.0055 myristoyl-CoA + 0.0005 nonadecanoyl-CoA + 0.0323 oleoyl-CoA + 0.0005 palmitoleoyl-CoA + 0.0337 palmitoyl-CoA + 0.0005 pentadecanoyl-CoA + 0.4731 stearoyl-CoA + 0.0005 tetracosanoyl-CoA + 0.0005 tricosanoyl-CoA + 0.0005 tridecanoyl-CoA → acyl-CoA-LD-PS pool (liver tissue)  (cytosol)
   Evidence: PMID 16137927

44. HMR_0551
   0.0005 (10Z)-heptadecenoyl-CoA + 0.0005 (11Z)-docosenoyl-CoA + 0.0005 (11Z)-eicosenoyl-CoA + 0.0005 (11Z,14Z)-eicosadienoyl-CoA + 0.0005 (11Z,14Z,17Z)-eicosatrienoyl-CoA + 0.0005 (13Z)-docosenoyl-CoA + 0.0005 (13Z)-eicosenoyl-CoA + 0.0005 (13Z)-octadecenoyl-CoA + 0.0005 (13Z,16Z)-docosadienoyl-CoA + 0.0005 (15Z)-tetracosenoyl-CoA + 0.0124 (4Z,7Z,10Z,13Z,16Z)-docosapentaenoyl-CoA + 0.0269 (4Z,7Z,10Z,13Z,16Z,19Z)-docosahexaenoyl-CoA + 0.0005 (5Z,8Z,11Z)-eicosatrienoyl-CoA + 0.0043 (5Z,8Z,11Z,14Z,17Z)-eicosapentaenoyl-CoA + 0.0005 (6Z,9Z)-octadecadienoyl-CoA + 0.0027 (6Z,9Z,12Z,15Z)-octadecatetraenoyl-CoA + 0.0005 (6Z,9Z,12Z,15Z,18Z)-tetracosapentaenoyl-CoA + 0.0005 (6Z,9Z,12Z,15Z,18Z,21Z)-tetracosahexaenoyl-CoA + 0.0005 (7Z)-octadecenoyl-CoA + 0.0005 (7Z)-tetradecenoyl-CoA + 0.0031 (7Z,10Z,13Z,16Z)-docosatetraenoyl-CoA + 0.0101 (7Z,10Z,13Z,16Z,19Z)-docosapentaenoyl-CoA + 0.0005 (8Z,11Z)-eicosadienoyl-CoA + 0.0179 (8Z,11Z,14Z,17Z)-eicosatetraenoyl-CoA + 0.0005 (9E)-octadecenoyl-CoA + 0.0005 (9E)-tetradecenoyl-CoA + 0.0005 (9Z,12Z,15Z,18Z)-tetracosatetraenoyl-CoA + 0.0005 (9Z,12Z,15Z,18Z,21Z)-tetracosapentaenoyl-CoA + 0.0005 10,13,16,19-docosatetraenoyl-CoA + 0.0005 10,13,16-docosatrienoyl-CoA + 0.0005 12,15,18,21-tetracosatetraenoyl-CoA + 0.0005 13,16,19-docosatrienoyl-CoA + 0.0005 5-tetradecenoyl-CoA + 0.0053 7-hexadecenoyl-CoA + 0.0005 9-eicosenoyl-CoA + 0.0005 9-heptadecenoyl-CoA + 0.2118 arachidonyl-CoA + 0.0266 cis-vaccenoyl-CoA + 0.0228 dihomo-gamma-linolenoyl-CoA + 0.0005 docosanoyl-CoA + 0.0005 eicosanoyl-CoA + 0.0012 gamma-linolenoyl-CoA + 0.0005 heneicosanoyl-CoA + 0.0005 heptadecanoyl-CoA + 0.0005 hexacosanoyl-CoA + 0.0005 hexacosenoyl-CoA + 0.0005 lauroyl-CoA + 0.0019 linolenoyl-CoA + 0.0678 linoleoyl-CoA + 0.0056 myristoyl-CoA + 0.0005 nonadecanoyl-CoA + 0.136 oleoyl-CoA + 0.0005 palmitoleoyl-CoA + 0.0678 palmitoyl-CoA + 0.0005 pentadecanoyl-CoA + 0.3553 stearoyl-CoA + 0.0005 tetracosanoyl-CoA + 0.0005 tricosanoyl-CoA + 0.0005 tridecanoyl-CoA → acyl-CoA-LD-PI pool (liver tissue)  (cytosol)
   Evidence: PMID 16137928

45. HMR_0552
   0.002 (10Z)-heptadecenoyl-CoA + 0.002 (11Z)-docosenoyl-CoA + 0.002 (11Z)-eicosenoyl-CoA + 0.002 (11Z,14Z)-eicosadienoyl-CoA + 0.002 (11Z,14Z,17Z)-eicosatrienoyl-CoA + 0.002 (13Z)-docosenoyl-CoA + 0.002 (13Z)-eicosenoyl-CoA + 0.002 (13Z)-octadecenoyl-CoA + 0.002 (13Z,16Z)-docosadienoyl-CoA + 0.002 (15Z)-tetracosenoyl-CoA + 0.002 (4Z,7Z,10Z,13Z,16Z)-docosapentaenoyl-CoA + 0.003 (4Z,7Z,10Z,13Z,16Z,19Z)-docosahexaenoyl-CoA + 0.002 (5Z,8Z,11Z)-eicosatrienoyl-CoA + 0.0068 (5Z,8Z,11Z,14Z,17Z)-eicosapentaenoyl-CoA + 0.002 (6Z,9Z)-octadecadienoyl-CoA + 0.002 (6Z,9Z,12Z,15Z)-octadecatetraenoyl-CoA + 0.002 (6Z,9Z,12Z,15Z,18Z)-tetracosapentaenoyl-CoA + 0.002 (6Z,9Z,12Z,15Z,18Z,21Z)-tetracosahexaenoyl-CoA + 0.002 (7Z)-octadecenoyl-CoA + 0.002 (7Z)-tetradecenoyl-CoA + 0.002 (7Z,10Z,13Z,16Z)-docosatetraenoyl-CoA + 0.002 (7Z,10Z,13Z,16Z,19Z)-docosapentaenoyl-CoA + 0.002 (8Z,11Z)-eicosadienoyl-CoA + 0.002 (8Z,11Z,14Z,17Z)-eicosatetraenoyl-CoA + 0.002 (9E)-octadecenoyl-CoA + 0.002 (9E)-tetradecenoyl-CoA + 0.002 (9Z,12Z,15Z,18Z)-tetracosatetraenoyl-CoA + 0.002 (9Z,12Z,15Z,18Z,21Z)-tetracosapentaenoyl-CoA + 0.002 10,13,16,19-docosatetraenoyl-CoA + 0.002 10,13,16-docosatrienoyl-CoA + 0.002 12,15,18,21-tetracosatetraenoyl-CoA + 0.002 13,16,19-docosatrienoyl-CoA + 0.002 5-tetradecenoyl-CoA + 0.0358 7-hexadecenoyl-CoA + 0.002 9-eicosenoyl-CoA + 0.002 9-heptadecenoyl-CoA + 0.0136 arachidonyl-CoA + 0.0453 cis-vaccenoyl-CoA + 0.002 dihomo-gamma-linolenoyl-CoA + 0.002 docosanoyl-CoA + 0.002 eicosanoyl-CoA + 0.002 gamma-linolenoyl-CoA + 0.002 heneicosanoyl-CoA + 0.002 heptadecanoyl-CoA + 0.002 hexacosanoyl-CoA + 0.002 hexacosenoyl-CoA + 0.002 lauroyl-CoA + 0.0075 linolenoyl-CoA + 0.025 linoleoyl-CoA + 0.011 myristoyl-CoA + 0.002 nonadecanoyl-CoA + 0.061 oleoyl-CoA + 0.002 palmitoleoyl-CoA + 0.557 palmitoyl-CoA + 0.002 pentadecanoyl-CoA + 0.138 stearoyl-CoA + 0.002 tetracosanoyl-CoA + 0.002 tricosanoyl-CoA + 0.002 tridecanoyl-CoA → acyl-CoA-LD-SM pool (liver tissue)  (cytosol)
   Evidence: PMID 16137929

46. HMR_0553
   0.0001 (10Z)-heptadecenoyl-CoA + 0.0001 (11Z)-docosenoyl-CoA + 0.0001 (11Z)-eicosenoyl-CoA + 0.0001 (11Z,14Z)-eicosadienoyl-CoA + 0.0001 (11Z,14Z,17Z)-eicosatrienoyl-CoA + 0.0001 (13Z)-docosenoyl-CoA + 0.0001 (13Z)-eicosenoyl-CoA + 0.0001 (13Z)-octadecenoyl-CoA + 0.0001 (13Z,16Z)-docosadienoyl-CoA + 0.0001 (15Z)-tetracosenoyl-CoA + 0.0016 (4Z,7Z,10Z,13Z,16Z)-docosapentaenoyl-CoA + 0.0081 (4Z,7Z,10Z,13Z,16Z,19Z)-docosahexaenoyl-CoA + 0.0001 (5Z,8Z,11Z)-eicosatrienoyl-CoA + 0.0003 (5Z,8Z,11Z,14Z,17Z)-eicosapentaenoyl-CoA + 0.0001 (6Z,9Z)-octadecadienoyl-CoA + 0.0025 (6Z,9Z,12Z,15Z)-octadecatetraenoyl-CoA + 0.0001 (6Z,9Z,12Z,15Z,18Z)-tetracosapentaenoyl-CoA + 0.0001 (6Z,9Z,12Z,15Z,18Z,21Z)-tetracosahexaenoyl-CoA + 0.0001 (7Z)-octadecenoyl-CoA + 0.0001 (7Z)-tetradecenoyl-CoA + 0.0032 (7Z,10Z,13Z,16Z)-docosatetraenoyl-CoA + 0.0018 (7Z,10Z,13Z,16Z,19Z)-docosapentaenoyl-CoA + 0.0001 (8Z,11Z)-eicosadienoyl-CoA + 0.0001 (8Z,11Z,14Z,17Z)-eicosatetraenoyl-CoA + 0.0001 (9E)-octadecenoyl-CoA + 0.0001 (9E)-tetradecenoyl-CoA + 0.0001 (9Z,12Z,15Z,18Z)-tetracosatetraenoyl-CoA + 0.0001 (9Z,12Z,15Z,18Z,21Z)-tetracosapentaenoyl-CoA + 0.0001 10,13,16,19-docosatetraenoyl-CoA + 0.0001 10,13,16-docosatrienoyl-CoA + 0.0001 12,15,18,21-tetracosatetraenoyl-CoA + 0.0001 13,16,19-docosatrienoyl-CoA + 0.0001 5-tetradecenoyl-CoA + 0.0229 7-hexadecenoyl-CoA + 0.0001 9-eicosenoyl-CoA + 0.0001 9-heptadecenoyl-CoA + 0.0521 arachidonyl-CoA + 0.0217 cis-vaccenoyl-CoA + 0.0023 dihomo-gamma-linolenoyl-CoA + 0.0001 docosanoyl-CoA + 0.0001 eicosanoyl-CoA + 0.003 gamma-linolenoyl-CoA + 0.0001 heneicosanoyl-CoA + 0.0001 heptadecanoyl-CoA + 0.0001 hexacosanoyl-CoA + 0.0001 hexacosenoyl-CoA + 0.0001 lauroyl-CoA + 0.0119 linolenoyl-CoA + 0.281 linoleoyl-CoA + 0.0024 myristoyl-CoA + 0.0001 nonadecanoyl-CoA + 0.4226 oleoyl-CoA + 0.0001 palmitoleoyl-CoA + 0.12 palmitoyl-CoA + 0.0001 pentadecanoyl-CoA + 0.0384 stearoyl-CoA + 0.0001 tetracosanoyl-CoA + 0.0001 tricosanoyl-CoA + 0.0001 tridecanoyl-CoA → acyl-CoA-bile-PC pool  (cytosol)
   Evidence: PMID 3111757

47. cholesterol-ester pool formation and breakdown
   cholesterol-ester pool ⇌ 0.0004 cholesterol-ester-10,13,16,19-docosa + 0.0004 cholesterol-ester-10,13,16-docosa + 0.0004 cholesterol-ester-10-hepta + 0.0004 cholesterol-ester-11,14,17-eico + 0.0004 cholesterol-ester-11,14-eicosa + 0.0004 cholesterol-ester-11-docose + 0.0004 cholesterol-ester-11-eico + 0.0004 cholesterol-ester-12,15,18,21-tetracosa + 0.0004 cholesterol-ester-13,16,19-doco + 0.0004 cholesterol-ester-13,16-docosa + 0.0004 cholesterol-ester-13-docose + 0.0004 cholesterol-ester-13-eicose + 0.0004 cholesterol-ester-13-octade + 0.0004 cholesterol-ester-15-tetra + 0.0278 cholesterol-ester-4,7,10,13,16,19-doco + 0.0038 cholesterol-ester-4,7,10,13,16-docosa + 0.0116 cholesterol-ester-5,8,11,14,17-eico + 0.0004 cholesterol-ester-5,8,11-eico + 0.0004 cholesterol-ester-5-tetra + 0.0004 cholesterol-ester-6,9,12,15,18,21-tetra + 0.0004 cholesterol-ester-6,9,12,15,18-tetraco + 0.0025 cholesterol-ester-6,9,12,15-octa + 0.0004 cholesterol-ester-6,9-octa + 0.0059 cholesterol-ester-7,10,13,16,19-docosa + 0.0014 cholesterol-ester-7,10,13,16-docosa + 0.0004 cholesterol-ester-7-hexa + 0.0004 cholesterol-ester-7-octade + 0.0004 cholesterol-ester-7-tetrade + 0.0115 cholesterol-ester-8,11,14,17-eico + 0.0004 cholesterol-ester-8,11-eico + 0.0004 cholesterol-ester-9,12,15,18,21-tetra + 0.0004 cholesterol-ester-9,12,15,18-tetraco + 0.0004 cholesterol-ester-9-eicose + 0.0004 cholesterol-ester-9-heptade + 0.0004 cholesterol-ester-9-octa + 0.0004 cholesterol-ester-9-tetrade + 0.1083 cholesterol-ester-arach + 0.025 cholesterol-ester-cis-vac + 0.0215 cholesterol-ester-dihomo-gamma + 0.0004 cholesterol-ester-docosa + 0.0004 cholesterol-ester-eico + 0.0029 cholesterol-ester-gamma-lin + 0.0004 cholesterol-ester-heneico + 0.0004 cholesterol-ester-hepta + 0.0004 cholesterol-ester-hexacosa + 0.0004 cholesterol-ester-hexecose + 0.0004 cholesterol-ester-laur + 0.1915 cholesterol-ester-lin + 0.0084 cholesterol-ester-linolen + 0.0133 cholesterol-ester-myrist + 0.0004 cholesterol-ester-nanode + 0.1545 cholesterol-ester-ol + 0.222 cholesterol-ester-palm + 0.0219 cholesterol-ester-palmn + 0.0004 cholesterol-ester-penta + 0.1498 cholesterol-ester-stea + 0.0004 cholesterol-ester-tetraco + 0.0004 cholesterol-ester-trico + 0.0004 cholesterol-ester-tridec  (endoplasmic reticulum)

48. HMR_0031
   0.19 1,2-diacylglycerol-LD-TAG pool + 0.0014 1-acyl-PE pool + 0.0024 1-radyl-2-acyl-sn-glycero-3-phosphocholine + 0.0006 2-lysolecithin pool + 0.005 cholesterol + 0.34 cholesterol-ester pool + 0.0008 O-1-alk-1-enyl-2-acyl-sn-glycero-3-phosphoethanolamine + 0.0092 PC-LD pool + 0.0034 PE-LD pool + 0.0016 PI pool + 0.0002 PS-LD pool + 0.0004 SM pool + 0.44 TAG-LD pool + 0.005 fatty acid pool → lipid droplet  (cytosol)
   Genes: FITM2 or PLIN1 or BSCL2 or CIDEA or FITM1 or PLIN3 or PLIN4 or PLIN2

49. HMR_0032
   lipid droplet → 0.19 1,2-diacylglycerol-LD-TAG pool + 0.0014 1-acyl-PE pool + 0.0024 1-radyl-2-acyl-sn-glycero-3-phosphocholine + 0.0006 2-lysolecithin pool + 0.005 cholesterol + 0.34 cholesterol-ester pool + 0.0008 O-1-alk-1-enyl-2-acyl-sn-glycero-3-phosphoethanolamine + 0.0092 PC-LD pool + 0.0034 PE-LD pool + 0.0016 PI pool + 0.0002 PS-LD pool + 0.0004 SM pool + 0.44 TAG-LD pool + 0.005 fatty acid pool  (cytosol)
   Genes: PPP1CA or PPP1CC or FABP4 or PRKACB or PPP1CB or PRKACA